L-valine biosynthesis

Organism: Solanum lycopersicum
Source: TomatoCyc table of 20230103 (computationally predicted pathway/genome database)

Identifier: VALSYN-PWY
Pathway class: L-valine Biosynthesis
Part of: superpathway of isoleucine and valine biosynthesis; superpathway of branched chain amino acid biosynthesis
Linked pathways: 3-methyl-2-oxobutanoate -> phosphopantothenate biosynthesis I -> L-alanine biosynthesis I -> L-leucine biosynthesis
Evidence in the reference record: experimental

Summary (from the reference record of this pathway):
All three branched-chain amino acids, leucine, isoleucine and valine, are essential amino acids, which human and animals must obtain from their diet. The biosynthesis pathways in plants are largely inferred from microbial pathways. Valine and leucine are both derived from pyruvate. Their biosynthesis shares the same initial steps. On the other hand, isoleucine is derived from threonine. However, the isoleucine biosynthesis pathway is almost parallel to valine biosynthesis, except for its first step which involves a threonine deaminase. These two pathways share four common enzymes, each enzyme has dual substrate specificity. Many steps in the branched-chain amino acid biosynthesis pathways are commercially significant targets for herbicides. They include threonine deaminase, acetolactate synthase, and ketol-acid reductoisomerase. This pathway occurs in plastids.

Reactions in order:
1. H+ + 2 pyruvate => (S)-2-acetolactate + CO2 (EC 2.2.1.6; ACETOLACTSYN-RXN)
   enzyme: acetolactate synthase, encoded by Solyc03g044330.1, Solyc06g059880.3, Solyc11g008780.3, Solyc12g019300.2
2. (S)-2-acetolactate + NADPH + H+ => (2R)-2,3-dihydroxy-3-methylbutanoate + NADP+ (EC 1.1.1.86; ACETOLACTREDUCTOISOM-RXN)
   enzyme: (2R)-2,3-dihydroxy-3-methylbutanoate:NADP+ oxidoreductase (isomerizing), encoded by Solyc07g053280.4, Solyc12g010840.2
3. (2R)-2,3-dihydroxy-3-methylbutanoate => 3-methyl-2-oxobutanoate + H2O (EC 4.2.1.9; DIHYDROXYISOVALDEHYDRAT-RXN)
   enzyme: 2,3-dihydroxy-isovalerate dehydratase, encoded by Solyc05g053540.3, Solyc12g043020.2
4. L-glutamate + 3-methyl-2-oxobutanoate <=> L-valine + 2-oxoglutarate (EC 2.6.1.42; BRANCHED-CHAINAMINOTRANSFERVAL-RXN)
   no enzyme is linked to this step in the database

Genes (8): Solyc03g044330, Solyc06g059880, Solyc11g008780, Solyc12g019300, Solyc07g053280, Solyc12g010840, Solyc05g053540, Solyc12g043020
